L-tryptophan biosynthesis in Inhella inkyongensis

Class: Amino-acid biosynthesis. Proteins placed by automatic annotation (unreviewed entries).

Sub-pathway: L-tryptophan from chorismate
Step 2 of 5: anthranilate phosphoribosyltransferase (EC 2.4.2.18). Genes: trpD (HNQ51_003168, A0A840SBJ8)
  N-(5-phospho-beta-D-ribosyl)anthranilate + diphosphate = 5-phospho-alpha-D-ribose 1-diphosphate + anthranilate [RHEA:11768]
Step 3 of 5: phosphoribosylanthranilate isomerase (EC 5.3.1.24). Genes: trpF (HNQ51_002877, A0A840S7T5)
  N-(5-phospho-beta-D-ribosyl)anthranilate = 1-(2-carboxyphenylamino)-1-deoxy-D-ribulose 5-phosphate [RHEA:21540]
Step 4 of 5: indole-3-glycerol-phosphate synthase (EC 4.1.1.48). Genes: trpC (HNQ51_003169, A0A840S8A0)
  1-(2-carboxyphenylamino)-1-deoxy-D-ribulose 5-phosphate + H(+) = (1S,2R)-1-C-(indol-3-yl)glycerol 3-phosphate + CO2 + H2O [RHEA:23476]
Step 5 of 5: tryptophan synthase (EC 4.2.1.20). Genes: trpB (HNQ51_002876, A0A840S2X4), trpA (HNQ51_002875, A0A840S986)
  (1S,2R)-1-C-(indol-3-yl)glycerol 3-phosphate + L-serine = D-glyceraldehyde 3-phosphate + L-tryptophan + H2O [RHEA:10532]
